One subsystem of Limnobacter_thiooxidans (zimmermann-kogadeeva-group/Practical_Metabolic_modelling), a genome-scale metabolic model of Limnobacter thiooxidans: 3 reactions and 2 genes.
The model file names no subsystems; reactions are grouped by the subsystem or pathway that their identifiers have in BiGG, VMH, KEGG or MetaCyc, so a group may be only a fragment of its pathway.

1. (S)-Methylmalonate semialdehyde:NAD+ oxidoreductase (CoA-propanoylating), EC 1.2.1.27
   CoA + (S)-Methylmalonate semialdehyde + NAD+ => CO2 + NADH + Propanoyl-CoA  (cytosol)
   Genes: contig_1_2934
   Rhea 31047, 31048; KEGG R00935; MetaNetX MNXR101666

2. Propionyl-CoA carboxylase, EC 6.4.1.3
   ATP + Bicarbonate + Propanoyl-CoA => ADP + H+ + (S)-Methylmalonyl-CoA + Phosphate  (cytosol)
   Genes: contig_1_409
   Rhea 23720, 23721; KEGG R01859; MetaNetX MNXR103100

3. PPNDH2
   FAD + Propanoyl-CoA <=> FADH2 + Propenoyl-CoA  (cytosol)
   Genes: contig_1_2934

Subsystem: Propanoate metabolism